Clusters of the STRING functional association network
Organism: Malus domestica
Each line gives the genes, then the name.

DVH24_031129, DVH24_031331, DVH24_031334, DVH24_016769, DVH24_029385, DVH24_029192, DVH24_020616, DVH24_023951, DVH24_013909, DVH24_024336, DVH24_001135, DVH24_017759, DVH24_018040, DVH24_025878, DVH24_026576, DVH24_022926, DVH24_026867 -> Mixed, incl. Vesicle tethering, and Amino-acid racemase activity
DVH24_016769, DVH24_029385, DVH24_020616, DVH24_023951, DVH24_024336, DVH24_017759, DVH24_018040, DVH24_026576, DVH24_022926, DVH24_026867 -> Mixed, incl. WD repeat-containing protein 11, and FAM91 N-terminus
DVH24_016769, DVH24_023951, DVH24_017759, DVH24_026576, DVH24_026867 -> WD repeat-containing protein 11, and FAM91 N-terminus
DVH24_031129, DVH24_031334, DVH24_029192, DVH24_013909, DVH24_025878 -> Amino-acid racemase activity, and RNA cap guanine-N2 methyltransferase
DVH24_015512, DVH24_015447, DVH24_013277, DVH24_033778, DVH24_025365, DVH24_025128, DVH24_013044, DVH24_012079, DVH24_033709, DVH24_029487, DVH24_028901, DVH24_039405, DVH24_012997, DVH24_016857, DVH24_029094, DVH24_019867, DVH24_006958, DVH24_041535, DVH24_040926, DVH24_002331, DVH24_035096, DVH24_036633, DVH24_026987, DVH24_003329, DVH24_032915, DVH24_022009, DVH24_016946, DVH24_034592, DVH24_000003, DVH24_032127, DVH24_000594, DVH24_020120, DVH24_033433, DVH24_042496, DVH24_023946, DVH24_024085, DVH24_009060, DVH24_008003, DVH24_008946, DVH24_010562, DVH24_000701, DVH24_002947, DVH24_002832, DVH24_025716, DVH24_026042, DVH24_005241, DVH24_017724, DVH24_018324, DVH24_022280, DVH24_018165, DVH24_023154, DVH24_023251, DVH24_016868 -> Mostly uncharacterized, incl. Response to L-glutamate, and Lipid transport
DVH24_015512, DVH24_015447, DVH24_013277, DVH24_033778, DVH24_025365, DVH24_025128, DVH24_033709, DVH24_029487, DVH24_039405, DVH24_016857, DVH24_019867, DVH24_006958, DVH24_041535, DVH24_040926, DVH24_002331, DVH24_035096, DVH24_036633, DVH24_026987, DVH24_003329, DVH24_032915, DVH24_016946, DVH24_000003, DVH24_032127, DVH24_000594, DVH24_033433, DVH24_042496, DVH24_023946, DVH24_024085, DVH24_009060, DVH24_008003, DVH24_008946, DVH24_010562, DVH24_000701, DVH24_002947, DVH24_002832, DVH24_025716, DVH24_005241, DVH24_017724, DVH24_018324, DVH24_022280, DVH24_018165, DVH24_023154, DVH24_016868 -> Mostly uncharacterized, incl. Response to L-glutamate, and Armadillo repeat protein ABAP1/ARIA
DVH24_015447, DVH24_013277, DVH24_033778, DVH24_025365, DVH24_039405, DVH24_016857, DVH24_006958, DVH24_041535, DVH24_035096, DVH24_036633, DVH24_003329, DVH24_032915, DVH24_016946, DVH24_000003, DVH24_000594, DVH24_033433, DVH24_042496, DVH24_023946, DVH24_024085, DVH24_009060, DVH24_008946, DVH24_010562, DVH24_002832, DVH24_025716, DVH24_005241, DVH24_017724, DVH24_018324, DVH24_022280, DVH24_018165 -> Mostly uncharacterized, incl. Armadillo repeat protein ABAP1/ARIA, and Protein ENHANCED DISEASE RESISTANCE 2-like
DVH24_013277, DVH24_033778, DVH24_025365, DVH24_039405, DVH24_016857, DVH24_041535, DVH24_035096, DVH24_036633, DVH24_000594, DVH24_033433, DVH24_023946, DVH24_024085, DVH24_009060, DVH24_008946, DVH24_010562, DVH24_002832, DVH24_005241, DVH24_017724, DVH24_018324, DVH24_022280, DVH24_018165 -> Mixed, incl. Armadillo repeat protein ABAP1/ARIA, and Protein ENHANCED DISEASE RESISTANCE 2-like
DVH24_013277, DVH24_033778, DVH24_025365, DVH24_016857, DVH24_041535, DVH24_033433, DVH24_023946, DVH24_024085, DVH24_009060, DVH24_008946, DVH24_010562, DVH24_002832, DVH24_005241, DVH24_017724, DVH24_018324, DVH24_018165 -> Mixed, incl. Armadillo repeat protein ABAP1/ARIA, and Protein ENHANCED DISEASE RESISTANCE 2-like
DVH24_013277, DVH24_033778, DVH24_025365, DVH24_016857, DVH24_041535, DVH24_033433, DVH24_024085, DVH24_009060, DVH24_005241, DVH24_017724, DVH24_018165 -> Mixed, incl. Armadillo repeat protein ABAP1/ARIA, and 2-octaprenyl-3-methyl-6-methoxy-1,4-benzoquinol hydroxylase activity
DVH24_025365, DVH24_016857, DVH24_033433, DVH24_024085, DVH24_009060, DVH24_018165 -> Mixed, incl. Response to L-glutamate, and BLTP2/FMP27/Hobbit, C-terminal
DVH24_015447, DVH24_032915, DVH24_016946, DVH24_042496, DVH24_025716 -> Mixed, incl. PGR5-like protein 1, and Glycosyl transferases group 1
DVH24_015512, DVH24_025128, DVH24_033709, DVH24_029487, DVH24_019867, DVH24_040926, DVH24_002331, DVH24_026987, DVH24_032127, DVH24_008003, DVH24_000701, DVH24_002947, DVH24_023154, DVH24_016868 -> Mixed, incl. Response to L-glutamate, and NT-type C2 domain
DVH24_019867, DVH24_032127, DVH24_008003, DVH24_000701, DVH24_016868 -> Nuclear lamina, and NT-type C2 domain
DVH24_015512, DVH24_033709, DVH24_002331, DVH24_026987, DVH24_002947, DVH24_023154 -> Response to L-glutamate, and MAP kinase activity
DVH24_013044, DVH24_012079, DVH24_029094, DVH24_034592, DVH24_020120 -> At1g75730-like, and Synaptotagmin, SMP domain
DVH24_028900, DVH24_013843, DVH24_009997, DVH24_038498, DVH24_017545 -> Protein of unknown function DUF2996, and Photosystem II repair
DVH24_028311, DVH24_039955, DVH24_005899, DVH24_008357, DVH24_009704 -> START domain, and Protein ENHANCED DISEASE RESISTANCE 2-like
DVH24_031294, DVH24_025335, DVH24_035753, DVH24_021489, DVH24_002711 -> Mixed, incl. Ribosomal protein S6, conserved site, and Coatomer subunit zeta
DVH24_031060, DVH24_023432, DVH24_035188, DVH24_024266, DVH24_000761, DVH24_015146, DVH24_018265 -> Mixed, incl. TPX2 central domain, and Protein NO VEIN, C-terminal
DVH24_031247, DVH24_036986, DVH24_012366, DVH24_034189, DVH24_034191, DVH24_003672, DVH24_032963, DVH24_017218, DVH24_009502, DVH24_017264, DVH24_022184, DVH24_031592, DVH24_035173, DVH24_031549, DVH24_020035, DVH24_020837, DVH24_011886, DVH24_042595, DVH24_015910, DVH24_016181, DVH24_011194, DVH24_010802, DVH24_011477, DVH24_011527, DVH24_003128, DVH24_017962, DVH24_006708, DVH24_038587, DVH24_005405 -> Mixed, incl. Mitochondrial function, CLU-N-term, and NFD6/NOXY2-like
DVH24_031247, DVH24_034189, DVH24_034191, DVH24_003672, DVH24_022184, DVH24_031592, DVH24_020035, DVH24_011886, DVH24_042595, DVH24_015910, DVH24_011194, DVH24_010802, DVH24_003128, DVH24_017962, DVH24_005405 -> Mixed, incl. Regulation of glucose metabolic process, and Regulation of leaf morphogenesis
DVH24_031247, DVH24_034189, DVH24_034191, DVH24_010802, DVH24_003128 -> Chloroplast mRNA processing, and Tetratricopeptide repeat
DVH24_031592, DVH24_020035, DVH24_015910, DVH24_017962, DVH24_005405 -> Mixed, incl. Phosphatidylinositolglycan class N (PIG-N), and Regulation of glucose metabolic process
DVH24_036986, DVH24_012366, DVH24_032963, DVH24_017218, DVH24_009502, DVH24_031549, DVH24_020837, DVH24_016181, DVH24_011477, DVH24_011527, DVH24_006708, DVH24_038587 -> Mixed, incl. GSKIP domain, and Lipoxygenase pathway
DVH24_012366, DVH24_009502, DVH24_031549, DVH24_020837, DVH24_006708 -> Lipoxygenase pathway, and GSKIP domain
DVH24_032963, DVH24_017218, DVH24_011477, DVH24_011527, DVH24_038587 -> Guanylate-binding protein, N-terminal, and Reciprocal meiotic recombination
DVH24_031279, DVH24_030653, DVH24_028214, DVH24_007325, DVH24_031275, DVH24_013285, DVH24_031280, DVH24_031276, DVH24_025231, DVH24_019034, DVH24_029106, DVH24_019524, DVH24_029144, DVH24_019420, DVH24_019372, DVH24_019453, DVH24_019421, DVH24_040345, DVH24_041173, DVH24_004492, DVH24_004390, DVH24_041539, DVH24_002440, DVH24_004387, DVH24_003436, DVH24_002441, DVH24_035083, DVH24_035082, DVH24_035084, DVH24_036935, DVH24_027158, DVH24_041950, DVH24_022072, DVH24_017074, DVH24_032297, DVH24_033123, DVH24_024284, DVH24_024180, DVH24_024091, DVH24_007900, DVH24_035806, DVH24_009008, DVH24_037839, DVH24_000982, DVH24_001330, DVH24_002834, DVH24_002996, DVH24_026714, DVH24_038593, DVH24_026713, DVH24_030282, DVH24_002773, DVH24_017761, DVH24_026066, DVH24_017736, DVH24_022965 -> Mixed, incl. Phytocyanin, and Tropinone reductase
DVH24_031275, DVH24_013285, DVH24_031276, DVH24_025231, DVH24_019034, DVH24_029106, DVH24_019524, DVH24_029144, DVH24_019420, DVH24_019372, DVH24_019453, DVH24_019421, DVH24_040345, DVH24_041173, DVH24_004492, DVH24_004390, DVH24_041539, DVH24_002440, DVH24_004387, DVH24_003436, DVH24_035082, DVH24_022072, DVH24_017074, DVH24_024180, DVH24_024091, DVH24_007900, DVH24_035806, DVH24_000982, DVH24_002834, DVH24_002996, DVH24_026714, DVH24_038593, DVH24_026713, DVH24_026066, DVH24_017736 -> Mixed, incl. Phytocyanin, and Tropinone reductase
DVH24_019420, DVH24_002440, DVH24_004387, DVH24_003436, DVH24_002834 -> Mixed, incl. Mavicyanin, and Tropinone reductase
DVH24_031275, DVH24_019421, DVH24_041173, DVH24_024091, DVH24_026713 -> Mixed, incl. Blue (type 1) copper protein, binding site, and Tropinone reductase
DVH24_019372, DVH24_004492, DVH24_035082, DVH24_002996, DVH24_038593 -> Mixed, incl. Tropinone reductase, and Non-membrane spanning protein tyrosine kinase activity
DVH24_029144, DVH24_041539, DVH24_022072, DVH24_017074, DVH24_017736 -> Mixed, incl. Peroxisomal 2,4-dienoyl-CoA reductase [(3E)-enoyl-CoA-producing], and Protein of unknown function, DUF573
DVH24_013285, DVH24_025231, DVH24_029106, DVH24_004390, DVH24_026066 -> Mixed, incl. Tropinone reductase, and Non-membrane spanning protein tyrosine kinase activity
DVH24_019453, DVH24_040345, DVH24_007900, DVH24_000982, DVH24_026714 -> Mixed, incl. Gemin2/Brr1, and Blue (type 1) copper protein, binding site
DVH24_031276, DVH24_019034, DVH24_019524, DVH24_024180, DVH24_035806 -> Non-membrane spanning protein tyrosine kinase activity, and Nucleosomal DNA binding
DVH24_031279, DVH24_030653, DVH24_028214, DVH24_007325, DVH24_031280, DVH24_002441, DVH24_035083, DVH24_035084, DVH24_036935, DVH24_027158, DVH24_041950, DVH24_032297, DVH24_033123, DVH24_024284, DVH24_009008, DVH24_037839, DVH24_001330, DVH24_030282, DVH24_002773, DVH24_017761, DVH24_022965 -> Mixed, incl. Non-membrane spanning protein tyrosine kinase activity, and Negative chemotaxis
DVH24_031279, DVH24_030653, DVH24_007325, DVH24_031280, DVH24_035083, DVH24_035084, DVH24_036935, DVH24_027158, DVH24_041950, DVH24_032297, DVH24_024284, DVH24_009008, DVH24_037839, DVH24_001330, DVH24_002773, DVH24_022965 -> Mixed, incl. Non-membrane spanning protein tyrosine kinase activity, and Negative chemotaxis
DVH24_031279, DVH24_030653, DVH24_031280, DVH24_035084, DVH24_027158, DVH24_024284, DVH24_009008, DVH24_037839, DVH24_001330, DVH24_002773, DVH24_022965 -> Mixed, incl. Negative chemotaxis, and Protein-tyrosine phosphatase, catalytic
DVH24_030653, DVH24_035084, DVH24_027158, DVH24_037839, DVH24_001330, DVH24_002773 -> Negative chemotaxis, and Protein-tyrosine phosphatase, catalytic
